Clusters of the STRING functional association network
Organism: Sutcliffiella horikoshii

Mixed, incl. Mtb iron assimilation by chelation, and Alditol metabolic process: FZC76_14510, FZC76_19705, FZC76_19895, FZC76_19900, GCA_001636495_00943, GCA_001636495_00944, GCA_001636495_00945, GCA_001636495_01228, FZC76_09030, ald, FZC76_07305, FZC76_10490, FZC76_10495, GCA_001636495_02859, FZC76_00995, FZC76_01000, spoVK, FZC76_02440, FZC76_02445, FZC76_17460, FZC76_17455, FZC76_18795, FZC76_18790, FZC76_18400, glpK, FZC76_18390, FZC76_18275, FZC76_12370, FZC76_12380, GCA_001636495_03950, fabL, FZC76_12435, GCA_001636495_03967, GCA_001636495_03991, GCA_001636495_04013, FZC76_13440, FZC76_13445, FZC76_13480
Mixed, incl. Mtb iron assimilation by chelation, and Alditol metabolic process: FZC76_19895, FZC76_19900, GCA_001636495_00943, GCA_001636495_00944, GCA_001636495_00945, FZC76_10490, FZC76_10495, FZC76_00995, FZC76_01000, spoVK, FZC76_02440, FZC76_02445, FZC76_18795, FZC76_18790, FZC76_18400, glpK, FZC76_18390, FZC76_18275, GCA_001636495_03967, FZC76_13440, FZC76_13445, FZC76_13480
Mtb iron assimilation by chelation, and CNNM, transmembrane domain: FZC76_19895, FZC76_19900, FZC76_00995, FZC76_01000, spoVK, FZC76_02440, FZC76_02445, FZC76_18795, FZC76_18790, FZC76_18275, GCA_001636495_03967, FZC76_13440, FZC76_13445
Mtb iron assimilation by chelation: FZC76_00995, FZC76_01000, FZC76_18795, FZC76_18790, FZC76_13440, FZC76_13445
Small ribosomal subunit, and rRNA-binding: rpsK, rpsM, rpsE, rpsH, rpsC, rpsS, rplD, rpsJ, rpsL, rpsD, rpsO, rpsB
CNNM, transmembrane domain, and Mtb iron assimilation by chelation: FZC76_19895, FZC76_19900, FZC76_02440, FZC76_02445, FZC76_18275
Alditol catabolic process, and Glycerol metabolism: GCA_001636495_00943, GCA_001636495_00944, FZC76_18400, glpK, FZC76_18390, FZC76_13480
Mixed, incl. KR domain, and DUS-like, FMN-binding domain: FZC76_14510, FZC76_19705, GCA_001636495_01228, FZC76_09030, ald, FZC76_07305, GCA_001636495_02859, FZC76_17460, FZC76_17455, FZC76_12435, GCA_001636495_03991, GCA_001636495_04013
Mixed, incl. Cyclic nucleotide-monophosphate binding domain, and STAS domain: FZC76_19705, GCA_001636495_01228, FZC76_07305, GCA_001636495_02859, GCA_001636495_03991
Mixed, incl. Peptidase family M50, and CarboxypepD_reg-like domain: GCA_001636495_01210, FZC76_15660, FZC76_15665, FZC76_00140, GCA_001636495_02796
Mixed, incl. Cellular detoxification, and Oxidoreductase activity, acting on a sulfur group of donors: msrA, FZC76_04450, FZC76_04625, FZC76_04735, FZC76_06020, FZC76_15350, GCA_001636495_01145, trxB, FZC76_15405, FZC76_15490, FZC76_15495, FZC76_15500, FZC76_15505, B4U37_18700, FZC76_15625, B4U37_18690, FZC76_15635, FZC76_15640, FZC76_15645, FZC76_15650, FZC76_15655, FZC76_16260, FZC76_09435, tpx, trxA, FZC76_07345, FZC76_10080, FZC76_10090, FZC76_10095, GCA_001636495_02154, GCA_001636495_02155, FZC76_10615, FZC76_11460, FZC76_12240, msrA-2, FZC76_00290, FZC76_00610, GCA_001636495_02879, FZC76_00780, FZC76_02195, FZC76_02375, FZC76_02450, B4U37_09005, FZC76_02530, FZC76_03120, FZC76_03525, FZC76_18645, FZC76_18640, FZC76_18375, bdbC, FZC76_18360, msrA-3, GCA_001636495_04276, GCA_001636495_04277, GCA_001636495_04278
Mixed, incl. Cellular detoxification, and Protein-disulfide reductase activity: msrA, FZC76_04450, FZC76_04625, FZC76_04735, FZC76_06020, FZC76_15350, GCA_001636495_01145, trxB, FZC76_15405, FZC76_16260, tpx, trxA, FZC76_07345, FZC76_10090, FZC76_10095, GCA_001636495_02154, GCA_001636495_02155, FZC76_10615, FZC76_11460, FZC76_12240, msrA-2, FZC76_00290, FZC76_00610, GCA_001636495_02879, FZC76_00780, FZC76_02375, FZC76_02450, B4U37_09005, FZC76_02530, FZC76_03120, FZC76_03525, FZC76_18645, FZC76_18640, FZC76_18375, bdbC, FZC76_18360, msrA-3, GCA_001636495_04276, GCA_001636495_04277, GCA_001636495_04278
Mixed, incl. Protein-disulfide reductase activity, and Response to oxidative stress: msrA, FZC76_04450, FZC76_04625, FZC76_04735, FZC76_06020, FZC76_15350, GCA_001636495_01145, trxB, FZC76_15405, FZC76_16260, tpx, trxA, FZC76_07345, FZC76_10090, FZC76_10095, FZC76_10615, FZC76_11460, FZC76_12240, msrA-2, FZC76_00290, FZC76_02375, FZC76_02450, B4U37_09005, FZC76_02530, FZC76_03120, FZC76_03525, FZC76_18645, FZC76_18640, FZC76_18375, bdbC, FZC76_18360, msrA-3, GCA_001636495_04276, GCA_001636495_04277, GCA_001636495_04278
Response to oxidative stress, and Thioredoxin-like superfamily: msrA, FZC76_04450, FZC76_04625, FZC76_04735, FZC76_06020, FZC76_15405, FZC76_16260, tpx, trxA, FZC76_07345, FZC76_10090, FZC76_10095, FZC76_10615, FZC76_11460, FZC76_12240, msrA-2, FZC76_00290, FZC76_02375, FZC76_02450, B4U37_09005, FZC76_02530, FZC76_03120, FZC76_03525, FZC76_18645, FZC76_18640, msrA-3
Response to oxidative stress, and Thioredoxin domain: msrA, FZC76_04450, FZC76_04625, FZC76_04735, FZC76_06020, FZC76_16260, tpx, trxA, FZC76_07345, FZC76_10615, FZC76_11460, FZC76_12240, msrA-2, FZC76_00290, FZC76_02375, FZC76_02450, B4U37_09005, FZC76_03120, FZC76_03525, msrA-3
Cellular detoxification, and Thioredoxin, conserved site: FZC76_04450, FZC76_04625, FZC76_04735, FZC76_16260, tpx, trxA, FZC76_07345, FZC76_11460, FZC76_02450, B4U37_09005, FZC76_03525
Mixed, incl. Manganese/iron superoxide dismutase, and Antioxidant: FZC76_04450, FZC76_04625, tpx, FZC76_07345, FZC76_11460, FZC76_03525
Alkyl hydroperoxide reductase subunit C/ Thiol specific antioxidant, and Thioredoxin, conserved site: FZC76_04735, FZC76_16260, trxA, FZC76_02450, B4U37_09005
Peptide methionine sulphoxide reductase MsrA domain, and Thioredoxin: msrA, FZC76_06020, FZC76_10615, msrA-2, FZC76_03120, msrA-3
Ribonucleoside-diphosphate reductase complex, and Glutathione oxidoreductase activity: FZC76_15405, FZC76_10090, FZC76_10095, FZC76_02530, FZC76_18645, FZC76_18640
Mixed, incl. Disulfide bond formation protein DsbB, and Cation efflux family: FZC76_18375, bdbC, FZC76_18360, GCA_001636495_04276, GCA_001636495_04277, GCA_001636495_04278
Cytochrome C biogenesis protein transmembrane region, and Thioredoxin, conserved site: GCA_001636495_02154, GCA_001636495_02155, FZC76_00610, GCA_001636495_02879, FZC76_00780
Rhodanese-like domain superfamily, and DsrEFH-like: B4U37_18700, FZC76_15625, B4U37_18690, FZC76_15635, FZC76_15640, FZC76_15645, FZC76_15650, FZC76_15655, FZC76_09435, FZC76_10080, FZC76_02195
Rhodanese-like domain superfamily, and DsrEFH-like: FZC76_15625, B4U37_18690, FZC76_15635, FZC76_15640, FZC76_15645, FZC76_15650
Mixed, incl. Response to arsenic-containing substance, and P-type ATPase, subfamily IB: FZC76_19650, FZC76_19660, FZC76_19665, FZC76_19670, copZ, FZC76_19680, FZC76_19685, GCA_001636495_01316, FZC76_16495, FZC76_07300, FZC76_07295, arsC, arsD, arsA, FZC76_07255, cadA, cadA-2
Mixed, incl. P-type ATPase, subfamily IB, and Copper ion binding: FZC76_19650, FZC76_19660, FZC76_19665, FZC76_19670, copZ, FZC76_19680, FZC76_19685, FZC76_16495, FZC76_07255, cadA, cadA-2
Mixed, incl. Nitrogen cycle metabolic process, and Metal-sensitive transcriptional repressor: FZC76_19660, FZC76_19665, FZC76_19670, FZC76_19680, FZC76_19685
P-type ATPase, subfamily IB, and Copper ion binding: copZ, FZC76_16495, FZC76_07255, cadA, cadA-2
Response to arsenic-containing substance, and Helix_turn_helix, Arsenical Resistance Operon Repressor: GCA_001636495_01316, FZC76_07300, FZC76_07295, arsC, arsD, arsA
Mostly uncharacterized, incl. glycyl-tRNA aminoacylation, and Ribosome biogenesis: FZC76_09020, FZC76_07580, FZC76_07575, FZC76_07565, FZC76_07560, FZC76_07555, GCA_001636495_01928, FZC76_07535, FZC76_07530, ybeY, FZC76_07520, FZC76_07510, era, FZC76_07500, glyQ, glyS, FZC76_07480, FZC76_07475, FZC76_07470, FZC76_07440, FZC76_07435, FZC76_10720, FZC76_17675
Mixed, incl. Ribosome biogenesis, and AAA domain: FZC76_07565, FZC76_07560, FZC76_07555, GCA_001636495_01928, FZC76_07535, FZC76_07530, ybeY, FZC76_07520, FZC76_07510, era, FZC76_07500
Mixed, incl. AAA domain, and K Homology domain, type 2: FZC76_07535, FZC76_07530, ybeY, FZC76_07520, FZC76_07510, era
glycyl-tRNA aminoacylation, and Catabolite repression: glyQ, glyS, FZC76_07480, FZC76_07475, FZC76_07470
Mostly uncharacterized, incl. Thylakoid, and YutG/PgpA domain: GCA_001636495_02590, FZC76_12260, FZC76_12265, FZC76_12270, GCA_001636495_02595, FZC76_12285, FZC76_12290, FZC76_18900, thyA, FZC76_18910, FZC76_18915
Mixed, incl. YutG/PgpA domain, and Dihydrofolate reductase: FZC76_12285, FZC76_12290, FZC76_18900, thyA, FZC76_18910, FZC76_18915
Structural constituent of ribosome: rplM, FZC76_21155, rplO, rpmD, rplR, rplF, rplE, rplX, rplN, rpmC, rplP, rplV, rplB, rplW, rplC
Mixed, incl. Thylakoid, and Guanylate kinase-like domain: GCA_001636495_02590, FZC76_12260, FZC76_12265, FZC76_12270, GCA_001636495_02595
Mixed, incl. Sulfur amino acid metabolic process, and Aminotransferase, class I/classII: FZC76_15015, FZC76_19780, metC, FZC76_19790, metH, cysE, cysK, GCA_001636495_00644, GCA_001636495_00645, GCA_001636495_00646, metN, FZC76_15770, FZC76_15775, FZC76_16515, FZC76_16520, FZC76_16525, yugI, luxS, cysK-2, megL, FZC75_14880, FZC76_07905, mtnN, FZC76_07895, FZC76_07890, FZC76_07885, FZC76_10125, FZC76_10130, aroQ, FZC76_10145, FZC76_03155, GCA_001636495_03355, FZC76_03160, metXA, FZC76_03445, mtnD, mtnB, mtnX, mtnW, FZC76_03550, FZC76_03555, mtnK, mtnA, GCA_001636495_03994, GCA_001636495_03995, GCA_001636495_03996, GCA_001636495_03997, GCA_001636495_04289
Mixed, incl. Sulfur amino acid metabolic process, and NlpA lipoprotein: FZC76_15015, FZC76_19780, metC, FZC76_19790, metH, cysE, cysK, GCA_001636495_00644, GCA_001636495_00645, GCA_001636495_00646, metN, FZC76_15770, FZC76_15775, luxS, cysK-2, megL, FZC75_14880, FZC76_07905, mtnN, FZC76_07895, FZC76_07890, FZC76_07885, FZC76_03155, GCA_001636495_03355, FZC76_03160, metXA, FZC76_03445, mtnD, mtnB, mtnX, mtnW, FZC76_03550, FZC76_03555, mtnK, mtnA, GCA_001636495_03994, GCA_001636495_03995, GCA_001636495_03996, GCA_001636495_03997, GCA_001636495_04289
Sulfur amino acid metabolic process, and NlpA lipoprotein: FZC76_15015, FZC76_19780, metC, FZC76_19790, metH, cysE, cysK, GCA_001636495_00644, GCA_001636495_00645, GCA_001636495_00646, metN, FZC76_15770, FZC76_15775, luxS, cysK-2, megL, FZC76_07905, mtnN, FZC76_07895, FZC76_07890, metXA, FZC76_03445, mtnD, mtnB, mtnX, mtnW, FZC76_03550, FZC76_03555, mtnK, mtnA, GCA_001636495_03994, GCA_001636495_03995, GCA_001636495_03996, GCA_001636495_03997, GCA_001636495_04289
